Solute carrier family 2, facilitated glucose transporter member 1 (Solute carrier family 2, facilitated glucose transporter member 12, Slc2a12, UniProt Q8BFW9)

Organism: Mus musculus

Function:
Facilitative glucose transporter.

Transport:
D-Glucose: Cytosol => Golgi Apparatus; transporter in Golgi Apparatus Membrane